# Protein translocation > mitochondrion > inner mitochondrion membrane TIM22 insertion system > component Tim22

Organism: Dioscorea dumetorum
Source: MapMan bin assignment (PLAZA 5.0)

Genes assigned to this bin (2):
- DDU110G0002
- DDU256G0771

Identifier: 23.2.4.1
Parent bin: Protein translocation > mitochondrion > inner mitochondrion membrane TIM22 insertion system
